Glyoxylate and dicarboxylate metabolism - Clostridium caseinilyticum
KEGG pathway ccak00630
Organism: Clostridium caseinilyticum (Prokaryotes > Bacteria > Clostridia > Clostridium)
Derived from the reference map by orthology, which does not show that the pathway is active here.
Only part of this genome's gene assignments is listed here.
Class: Metabolism > Carbohydrate metabolism

[Reactions]
* Glycine => L-Serine. 5,10-Methylenetetrahydrofolate + Glycine + H2O <=> Tetrahydrofolate + L-Serine (R00945, EC 2.1.2.1). Catalysed by glycine hydroxymethyltransferase: glyA (ACFLKC_11600).
* Glycine => Ammonia. Glycine + Tetrahydrofolate + NAD+ <=> 5,10-Methylenetetrahydrofolate + Ammonia + CO2 + NADH + H+ (R01221, EC 1.4.1.27). Catalysed by glycine cleavage system P protein (glycine dehydrogenase) subunit 1: gcvPA (ACFLKC_03440); dihydrolipoyl dehydrogenase: lpdA (ACFLKC_03450); glycine cleavage system T protein (aminomethyltransferase): gcvT (ACFLKC_03430); glycine cleavage system H protein: gcvH (ACFLKC_03435).
